A KEGG organism pathway
Organism: Roseovarius pelagicus (Prokaryotes > Bacteria > Alphaproteobacteria > Roseovarius)
Derived from the reference map by orthology, which does not show that the pathway is active here.

Reactions
  3-Hydroxy-3-(4-methylpent-3-en-1-yl)glutaryl-CoA => 7-Methyl-3-oxo-6-octenoyl-CoA. 3-Hydroxy-3-(4-methylpent-3-en-1-yl)glutaryl-CoA <=> 7-Methyl-3-oxo-6-octenoyl-CoA + Acetate (R08090, EC 4.1.3.4). Catalysed by hydroxymethylglutaryl-CoA lyase: N7U68_04830, N7U68_11580.
  (2E)-5-Methylhexa-2,4-dienoyl-CoA => 3-Hydroxy-5-methylhex-4-enoyl-CoA. (2E)-5-Methylhexa-2,4-dienoyl-CoA + H2O <=> 3-Hydroxy-5-methylhex-4-enoyl-CoA (R08093, EC 4.2.1.17). Catalysed by 3-hydroxyacyl-CoA dehydrogenase / enoyl-CoA hydratase / 3-hydroxybutyryl-CoA epimerase: N7U68_09035, N7U68_17920.
  3-Hydroxy-5-methylhex-4-enoyl-CoA => 5-Methyl-3-oxo-4-hexenoyl-CoA. 3-Hydroxy-5-methylhex-4-enoyl-CoA + NAD+ <=> 5-Methyl-3-oxo-4-hexenoyl-CoA + NADH + H+ (R08094, EC 1.1.1.35). Catalysed by 3-hydroxyacyl-CoA dehydrogenase / enoyl-CoA hydratase / 3-hydroxybutyryl-CoA epimerase: N7U68_09035, N7U68_17920.
  cis-2-Methyl-5-isopropylhexa-2,5-dienoyl-CoA => 3-Hydroxy-2,6-dimethyl-5-methylene-heptanoyl-CoA. cis-2-Methyl-5-isopropylhexa-2,5-dienoyl-CoA + H2O <=> 3-Hydroxy-2,6-dimethyl-5-methylene-heptanoyl-CoA (R06411, EC 4.2.1.17). Catalysed by 3-hydroxyacyl-CoA dehydrogenase / enoyl-CoA hydratase / 3-hydroxybutyryl-CoA epimerase: N7U68_09035, N7U68_17920.
  trans-2-Methyl-5-isopropylhexa-2,5-dienoyl-CoA => 3-Hydroxy-2,6-dimethyl-5-methylene-heptanoyl-CoA. trans-2-Methyl-5-isopropylhexa-2,5-dienoyl-CoA + H2O <=> 3-Hydroxy-2,6-dimethyl-5-methylene-heptanoyl-CoA (R06412, EC 4.2.1.17). Catalysed by 3-hydroxyacyl-CoA dehydrogenase / enoyl-CoA hydratase / 3-hydroxybutyryl-CoA epimerase: N7U68_09035, N7U68_17920.

This pathway is Pinene, camphor and geraniol degradation - Roseovarius pelagicus.
KEGG pathway rpel00907
Class: Metabolism > Metabolism of terpenoids and polyketides
